Pathway: Tyrosine metabolism - Rouxiella sp. WC2420
KEGG pathway rou00350
Organism: Rouxiella sp. WC2420 (Prokaryotes > Bacteria > Enterobacteria > Rouxiella)
Genes are placed on KEGG's reference pathway by orthology. The organism may not use every step.
Only part of this genome's gene assignments is listed here.
Class: Metabolism > Amino acid metabolism

Reactions
- L-Tyrosine <=> 3-(4-Hydroxyphenyl)pyruvate. L-Tyrosine + 2-Oxoglutarate <=> 3-(4-Hydroxyphenyl)pyruvate + L-Glutamate (R00734, EC 2.6.1.9). Catalysed by histidinol-phosphate aminotransferase: hisC (AB3G37_10355).
- 3,4-Dihydroxyphenylethyleneglycol <=> 3,4-Dihydroxymandelaldehyde. 3,4-Dihydroxyphenylethyleneglycol + NAD+ <=> 3,4-Dihydroxymandelaldehyde + NADH + H+ (R04880, EC 1.1.1.1). Catalysed by acetaldehyde dehydrogenase / alcohol dehydrogenase: adhE (AB3G37_15535).
